One subsystem of 57171.3 (emmamglass/ProbioticsAndWomensHealth), a genome-scale metabolic model of Corynebacterium mucifaciens: 3 reactions and 5 genes.
The model file names no subsystems; reactions are grouped by the subsystem or pathway that their identifiers have in BiGG, VMH, KEGG or MetaCyc, so a group may be only a fragment of its pathway.
The model names genes by KEGG entries, such as dex:HWD60_13890. These are probably homologs, not this organism's own genes.

1. 3-Hydroxypropionyl-CoA hydro-lyase, EC 4.2.1.116, 4.2.1.17
   3-Hydroxypropanoyl-CoA <-> Acrylyl-CoA + H2O  (cytosol)
   Genes: dex:HWD60_13890 or cuv:CUREI_03920

2. 3-aminopropanal:NAD+ oxidoreductase, EC 1.2.1.-, 1.2.1.19, 1.2.1.3
   3-Aminopropanal + H2O + NAD <-> beta-Alanine + NADH + 2 H+  (cytosol)
   Genes: sld:T261_0279

3. Pantoate:Beta-Alanine Ligase (Amp-Forming), EC 6.3.2.1
   Pantoate + ATP + beta-Alanine -> PPi + AMP + 2 H+ + PAN  (cytosol)
   Genes: cuv:CUREI_10080 or cuv:CUREI_09765

Genes: dex:HWD60_13890, cuv:CUREI_03920, sld:T261_0279, cuv:CUREI_10080, cuv:CUREI_09765

Subsystem: beta-Alanine metabolism